Clusters of the STRING functional association network
Organism: Phaeobacter italicus
Each line gives the genes, then the name.

CRL14557.1, CRL14756.1, CRL14757.1, CRL14758.1, CRL14759.1, CRL14760.1, CRL14907.1, CRL15362.1, CRL15807.1, CRL16001.1, CRL16278.1, CRL16321.1, CRL16753.1, CRL16767.1 -> Mixed, incl. Helix-turn-helix XRE-family like proteins, and AAA domain (dynein-related subfamily)
CRL14756.1, CRL14757.1, CRL14758.1, CRL14759.1, CRL14760.1 -> Mixed, incl. AAA domain (dynein-related subfamily), and Aminopeptidase activity
CRL14557.1, CRL14907.1, CRL15807.1, CRL16001.1, CRL16321.1, CRL16753.1, CRL16767.1 -> Mixed, incl. dUMP metabolic process, and Methyltransferase type 11
CRL13205.1, CRL13293.1, CRL14057.1, CRL14786.1, CRL14787.1, CRL14789.1, CRL16172.1, CRL16291.1, CRL16323.1, CRL16677.1 -> Mixed, incl. Endopeptidase, NLPC/P60 domain, and Glycoprotein metabolic process
CRL13205.1, CRL13293.1, CRL14057.1, CRL16172.1, CRL16323.1 -> Mixed, incl. Glycoprotein metabolic process, and Restriction endonuclease type II-like
CRL14786.1, CRL14787.1, CRL14789.1, CRL16291.1, CRL16677.1 -> Mixed, incl. Endopeptidase, NLPC/P60 domain, and HPT domain superfamily
lysS, CRL13717.1, CRL13718.1, CRL13719.1, cobT, cobS_2, CRL13997.1, CRL13998.1, CRL14000.1, CRL14021.1, CRL14106.1, CRL14351.1, CRL14352.1, CRL15069.1, CRL15826.1, mltA, CRL15828.1, fxsA, CRL16260.1, bdbD_5, CRL16401.1 -> Mostly uncharacterized, incl. Cobaltochelatase activity, and Disulfide oxidoreductase activity
lysS, CRL13717.1, CRL13718.1, CRL13719.1, cobT, cobS_2, CRL13997.1, CRL13998.1, CRL14000.1, CRL14021.1, CRL14106.1, CRL15069.1, CRL16401.1 -> Mixed, incl. Cobaltochelatase activity, and Domain of unknown function DUF427
lysS, CRL14021.1, CRL14106.1, CRL15069.1, CRL16401.1 -> Mixed, incl. Aminoacyl-tRNA synthetase, class I, anticodon-binding superfamily, and dephospho-CoA kinase activity
CRL13717.1, CRL13718.1, CRL13719.1, cobT, cobS_2 -> Cobaltochelatase activity, and Domain of unknown function DUF427
rplU, rpsB, rpsF, rplK, rplJ, rplL -> Mixed, incl. Large ribosomal subunit rRNA binding, and Ribosomal protein L7/L12, C-terminal/adaptor protein ClpS-like
CRL13007.1, CRL13874.1, CRL14280.1, CRL14281.1, CRL14282.1, CRL14911.1, CRL15042.1, CRL15043.1, CRL15254.1, CRL15506.1, CRL15713.1, CRL15923.1, CRL15924.1, motB_2, CRL16773.1, CRL16775.1 -> Mostly uncharacterized, incl. Acetyltransferase (GNAT) domain, and Invasion protein B
CRL13007.1, CRL14911.1, CRL15042.1, CRL15043.1, CRL15506.1, CRL15923.1, CRL15924.1, motB_2, CRL16773.1, CRL16775.1 -> Mixed, incl. Invasion protein B, and Uncharacterized protein conserved in bacteria (DUF2125)
CRL13007.1, CRL14911.1, CRL15506.1, CRL15923.1, CRL15924.1 -> Mixed, incl. Invasion protein B, and TerB-like
CRL13874.1, CRL14280.1, CRL14281.1, CRL14282.1, CRL15713.1 -> Acetyltransferase (GNAT) domain, and Transcriptional regulator MarR-type, conserved site
CRL16725.1, lgt_3, CRL16727.1, yfiH, CRL16729.1 -> Mixed, incl. Regulation of response to stimulus, and Prolipoprotein diacylglyceryl transferase
trxC, Y2-aiiA, CRL13050.1, gshB, yabJ_1, gstB_1, hmp_1, gst_1, dmlR_1, garB_1, CRL13724.1, pepN, gstB_2, CRL13961.1, CRL14085.1, CRL14196.1, CRL14438.1, CRL14440.1, CRL14441.1, CRL14442.1, grxD, dsbD_5, pepA_1, bsaA, hchA, curA, nemR, CRL15158.1, CRL15277.1, gshA, tlpA, gstB_3, msrB, msrA3, CRL15734.1, trxA_1, msrA, CRL15875.1, grxC, CRL15878.1, CRL15879.1, CRL15959.1, gloA, pepA_2, gst_2, ywrD, CRL16307.1, CRL16310.1, gstB_4, ggt, yghU, trxB, gloB, CRL16774.1 -> Mixed, incl. Glutathione metabolism, and Response to oxidative stress
trxC, Y2-aiiA, CRL13050.1, gshB, yabJ_1, gstB_1, hmp_1, gst_1, dmlR_1, garB_1, pepN, gstB_2, CRL14085.1, CRL14196.1, dsbD_5, pepA_1, bsaA, hchA, curA, nemR, CRL15158.1, CRL15277.1, gshA, tlpA, gstB_3, msrB, msrA3, CRL15734.1, trxA_1, msrA, CRL15875.1, grxC, CRL15878.1, CRL15879.1, CRL15959.1, gloA, pepA_2, gst_2, ywrD, CRL16307.1, CRL16310.1, gstB_4, ggt, yghU, trxB, gloB, CRL16774.1 -> Mixed, incl. Glutathione metabolism, and Response to oxidative stress
trxC, CRL13050.1, gshB, yabJ_1, gstB_1, hmp_1, gst_1, dmlR_1, garB_1, pepN, gstB_2, CRL14085.1, CRL14196.1, dsbD_5, pepA_1, bsaA, CRL15158.1, gshA, tlpA, gstB_3, msrB, msrA3, CRL15734.1, trxA_1, msrA, CRL15875.1, grxC, CRL15878.1, CRL15879.1, CRL15959.1, pepA_2, gst_2, ywrD, CRL16310.1, gstB_4, ggt, yghU, trxB, CRL16774.1 -> Glutathione metabolism, and Cellular response to chemical stress
trxC, CRL13050.1, gshB, gstB_1, hmp_1, gst_1, dmlR_1, garB_1, pepN, gstB_2, CRL14085.1, CRL14196.1, dsbD_5, pepA_1, bsaA, CRL15158.1, gshA, tlpA, gstB_3, msrB, msrA3, CRL15734.1, trxA_1, msrA, CRL15959.1, pepA_2, gst_2, ywrD, CRL16310.1, gstB_4, ggt, yghU, trxB, CRL16774.1 -> Glutathione metabolism, and Cellular response to chemical stress
trxC, CRL13050.1, gstB_1, hmp_1, gst_1, dmlR_1, garB_1, gstB_2, CRL14085.1, CRL14196.1, dsbD_5, bsaA, CRL15158.1, tlpA, gstB_3, msrB, msrA3, CRL15734.1, trxA_1, msrA, CRL15959.1, gst_2, CRL16310.1, gstB_4, yghU, trxB, CRL16774.1 -> Mixed, incl. Glutathione S-transferase, N-terminal, and AhpC/TSA family
CRL13050.1, gstB_1, hmp_1, gst_1, dmlR_1, garB_1, gstB_2, CRL14085.1, bsaA, CRL15158.1, gstB_3, CRL15734.1, CRL15959.1, gst_2, gstB_4, yghU, CRL16774.1 -> Glutathione S-transferase, N-terminal, and Peroxidase activity
CRL13050.1, gstB_1, garB_1, gstB_2, CRL14085.1, bsaA, CRL15158.1, CRL15734.1, CRL15959.1, gst_2, gstB_4, CRL16774.1 -> Glutathione S-transferase, N-terminal, and Peroxidase activity
garB_1, gstB_2, CRL14085.1, CRL15158.1, CRL15959.1, gst_2 -> Glutathione S-transferase, C-terminal, and Peroxiredoxin-5-like
trxC, CRL14196.1, tlpA, trxA_1, CRL16310.1, trxB -> AhpC/TSA family, and Response to superoxide
pepN, pepA_1, pepA_2, ywrD, ggt -> Macro domain-like, and Omega peptidase activity
yabJ_1, CRL15875.1, grxC, CRL15878.1, CRL15879.1 -> Mixed, incl. Glutaredoxin, and RutC family, YoaB-like
Y2-aiiA, CRL15277.1, gloA, CRL16307.1, gloB -> Methylglyoxal catabolic process, and TAT (twin-arginine translocation) pathway signal sequence
CRL13724.1, CRL13961.1, CRL14440.1, CRL14441.1, CRL14442.1, grxD -> Mixed, incl. BolA protein, and Glutaredoxin
CRL13240.1, lcdH, pldh-t, caiD_1, paaF, etfB_1, etfA_1, mmgC_1, lcfB_2, CRL13536.1, paaG_3, CRL13538.1, acdA_5, acdA_6, fadA_1, fadJ_1, pcaR_1, siaT_2, CRL13545.1, yiaO, fadJ_2, fadA_2, mmgC_7, caiD_3, acdA_7, paaG_4, aidB_1, mmgB, etfA_2, etfB_2, fadH_4, CRL15343.1, fabG_9, phbA, paaJ_2, fadB, fadA_3, mmgC_10, acdA_9, CRL15438.1, lcfB_3, scoB, scoA, caiD_4, CRL15722.1, mmgC_11, bktB, echA8_8, thlA, echA6_2 -> Mixed, incl. Fatty acid degradation, and Electron transfer flavoprotein domain
caiD_1, paaF, etfB_1, etfA_1, mmgC_1, fadJ_2, fadA_2, mmgC_7, caiD_3, acdA_7, paaG_4, aidB_1, mmgB, etfA_2, etfB_2, fadH_4, CRL15343.1, fabG_9, phbA, paaJ_2, fadB, fadA_3, scoB, scoA, caiD_4, CRL15722.1, mmgC_11, bktB, echA8_8, thlA, echA6_2 -> Butanoate metabolism, and Electron transfer flavoprotein domain
fadJ_2, fadA_2, mmgC_7, caiD_3, acdA_7, paaG_4, mmgB, fabG_9, phbA, paaJ_2, fadB, fadA_3, scoB, scoA, caiD_4, CRL15722.1, mmgC_11, bktB, echA8_8, thlA -> Thiolase, and Enoyl-CoA hydratase/isomerase
fadJ_2, fadA_2, mmgC_7, fabG_9, phbA, paaJ_2, fadB, fadA_3, scoB, scoA, bktB, thlA -> Thiolase, and Coenzyme A transferase
fadJ_2, fadA_2, mmgC_7, paaJ_2, fadB, fadA_3 -> Thiolase, acyl-enzyme intermediate active site, and Enoyl-CoA hydratase/isomerase
fabG_9, phbA, scoB, scoA, bktB -> Coenzyme A transferase, and Thiolase, conserved site
rpmI, rpmF, rpmE, rplS, rpmH, rpsU, rpsT, rpmG, rpmJ, rpmB -> Mixed, incl. L28p-like, and Zinc-binding ribosomal protein
etfB_1, etfA_1, etfA_2, etfB_2, fadH_4, CRL15343.1 -> Electron transfer flavoprotein domain, and Organelle inner membrane
rpmF, rpmH, rpsT, rpmG, rpmB -> Zinc-binding ribosomal protein, and L28p-like
lcfB_2, CRL13536.1, paaG_3, CRL13538.1, acdA_5, acdA_6, fadA_1, fadJ_1, pcaR_1, siaT_2, CRL13545.1, yiaO -> Mixed, incl. enoyl-CoA hydratase activity, and Nitronate monooxygenase activity
lcfB_2, paaG_3, CRL13538.1, acdA_5, acdA_6, fadA_1, fadJ_1 -> Mixed, incl. enoyl-CoA hydratase activity, and Acyl-CoA dehydrogenase, C-terminal domain
